Pyridoxal 5'-phosphate biosynthesis in Streptomyces venezuelae

Class: Cofactor biosynthesis. Proteins placed by automatic annotation (unreviewed entries).

Member: pyridoxal 5'-phosphate synthase (glutamine hydrolyzing) (EC 4.3.3.6). Genes: pdxS (DEJ47_06050, A0A5P2B6H7)
  aldehydo-D-ribose 5-phosphate + D-glyceraldehyde 3-phosphate + L-glutamine = pyridoxal 5'-phosphate + L-glutamate + phosphate + 3 H2O + H(+) [RHEA:31507]
Member: pyridoxal 5'-phosphate synthase (glutamine hydrolyzing) (EC 4.3.3.6); glutaminase (EC 3.5.1.2). Genes: pdxT (DEJ47_06045, A0A5P2B693)
  aldehydo-D-ribose 5-phosphate + D-glyceraldehyde 3-phosphate + L-glutamine = pyridoxal 5'-phosphate + L-glutamate + phosphate + 3 H2O + H(+) [RHEA:31507]
  L-glutamine + H2O = L-glutamate + NH4(+) [RHEA:15889]
